Organism: Oryza brachyantha
Source: MapMan bin assignment (PLAZA 5.0)

Genes assigned to this bin (11):
LOC102699641, LOC102704380, LOC102705415, LOC102706914, LOC102708632, LOC102715224, LOC102718529, LOC102719750, OB03G37700, OB07G12710, OB10G17040

MapMan bin: RNA biosynthesis > transcriptional regulation > NF-Y transcription factor complex > component NF-YA
Identifier: 15.5.49.1
Parent bin: RNA biosynthesis > transcriptional regulation > NF-Y transcription factor complex
